Protein export - Taylorella equigenitalis 14/56
KEGG pathway teg03060
Organism: Taylorella equigenitalis 14/56 (Prokaryotes > Bacteria > Betaproteobacteria > Taylorella)
Projected from a reference pathway through KEGG orthologs, so not all of it need apply to this organism.
Class: Genetic Information Processing > Folding, sorting and degradation

Genes:
* secY (KUK_0819): preprotein translocase SecY subunit [K03076]
* secE (KUK_0924): preprotein translocase SecE subunit [K03073]
* secG (KUK_0115): SecG protein [K03075]
* secD (KUK_0318): protein-export membrane protein [K03072]
* secF (KUK_0317): protein-export membrane protein [K03074]
* KUK_0319: conserved exported protein [K03210]
* oxaA (KUK_0867): inner membrane protein [K03217]
* secA (KUK_0733): protein translocase subunit SecA [K03070; EC 7.4.2.8]
* secB (KUK_1127): protein-export protein SecB [K03071]
* ffh (KUK_0951): signal recognition particle protein [K03106; EC 3.6.5.4]
* ftsY (KUK_1187): putative signal recognition particle protein [K03110]
* tatA (KUK_0774): Sec-independent protein translocase protein TatA/E homologue [K03116]
* tatB (KUK_0773): Sec-independent protein translocase protein [K03117]
* tatC (KUK_0772): Sec-independent protein translocase protein [K03118]
* lepB (KUK_0049): signal peptidase I [K03100; EC 3.4.21.89]
* lspA (KUK_0257): lipoprotein signal peptidase [K03101; EC 3.4.23.36]
